Entner-Doudoroff pathway in Noviherbaspirillum humi

Class: Carbohydrate metabolism. Proteins placed by automatic annotation (unreviewed entries).

Member: phosphogluconate dehydratase (EC 4.2.1.12). Genes: edd (SAMN06265795_102169, A0A239DFV5)
  6-phospho-D-gluconate = 2-dehydro-3-deoxy-6-phospho-D-gluconate + H2O [RHEA:17277]
